Organism: Fusarium subglutinans. Proteins placed by automatic annotation (unreviewed entries).

Other members. Genes: FSUBG_12719 (A0A8H5L6D2), FSUBG_9403 (A0A8H5PDI3), FSUBG_7372 (A0A8H5PV28), FSUBG_2984 (A0A8H5Q9V4), FSUBG_328 (A0A8H5QH62), FSUBG_10331 (A0A8H5UK10), FSUBG_9619 (A0A8H5UNN0)

Pathway: L-arabinan degradation (glycan metabolism) in Fusarium subglutinans.
